Aminoacyl-tRNA biosynthesis - Leptolinea sp. HRD-7
KEGG pathway lek00970
Organism: Leptolinea sp. HRD-7 (Prokaryotes > Bacteria > Chloroflexota > Leptolinea)
Genes are placed on KEGG's reference pathway by orthology. The organism may not use every step.
Class: Genetic Information Processing > Translation

[Reactions]
  L-Tyrosine => L-Tyrosyl-tRNA(Tyr). ATP + L-Tyrosine + tRNA(Tyr) <=> AMP + Diphosphate + L-Tyrosyl-tRNA(Tyr) (R02918, EC 6.1.1.1). Catalysed by tyrosyl-tRNA synthetase: tyrS (hrd7_32130).
  L-Alanine => L-Alanyl-tRNA. ATP + L-Alanine + tRNA(Ala) <=> AMP + Diphosphate + L-Alanyl-tRNA (R03038, EC 6.1.1.7). Catalysed by alanyl-tRNA synthetase: alaS (hrd7_27510).
  L-Asparaginyl-tRNA(Asn) => L-Aspartyl-tRNA(Asn). L-Asparaginyl-tRNA(Asn) + L-Glutamate + Orthophosphate + ADP <=> L-Aspartyl-tRNA(Asn) + L-Glutamine + ATP + H2O (R04212, EC 6.3.5.6). Catalysed by aspartyl-tRNA(Asn)/glutamyl-tRNA(Gln) amidotransferase subunit A: gatA_1 (hrd7_10440), gatA_2 (hrd7_13970); aspartyl-tRNA(Asn)/glutamyl-tRNA(Gln) amidotransferase subunit B: gatB_1 (hrd7_10480), gatB_2 (hrd7_13980); aspartyl-tRNA(Asn)/glutamyl-tRNA(Gln) amidotransferase subunit C: gatC (hrd7_10430).
  L-Cysteine => L-Cysteinyl-tRNA(Cys). ATP + L-Cysteine + tRNA(Cys) <=> AMP + Diphosphate + L-Cysteinyl-tRNA(Cys) (R03650, EC 6.1.1.16). Catalysed by cysteinyl-tRNA synthetase: cysS (hrd7_00170).
  Glutaminyl-tRNA => L-Glutamyl-tRNA(Gln). Glutaminyl-tRNA + L-Glutamate + Orthophosphate + ADP <=> L-Glutamyl-tRNA(Gln) + L-Glutamine + ATP + H2O (R03905, EC 6.3.5.7). Catalysed by aspartyl-tRNA(Asn)/glutamyl-tRNA(Gln) amidotransferase subunit A: gatA_1, gatA_2; aspartyl-tRNA(Asn)/glutamyl-tRNA(Gln) amidotransferase subunit B: gatB_1, gatB_2; aspartyl-tRNA(Asn)/glutamyl-tRNA(Gln) amidotransferase subunit C: gatC.
  L-Isoleucine => L-Isoleucyl-tRNA(Ile). ATP + L-Isoleucine + tRNA(Ile) <=> AMP + Diphosphate + L-Isoleucyl-tRNA(Ile) (R03656, EC 6.1.1.5). Catalysed by isoleucyl-tRNA synthetase: ileS (hrd7_32780).
  L-Leucine => L-Leucyl-tRNA. ATP + L-Leucine + tRNA(Leu) <=> AMP + Diphosphate + L-Leucyl-tRNA (R03657, EC 6.1.1.4). Catalysed by leucyl-tRNA synthetase: leuS (hrd7_21720).
  L-Lysine => L-Lysyl-tRNA. ATP + L-Lysine + tRNA(Lys) <=> AMP + Diphosphate + L-Lysyl-tRNA (R03658, EC 6.1.1.6). Catalysed by lysyl-tRNA synthetase, class II: lysS (hrd7_09240).
  L-Methionine => L-Methionyl-tRNA. ATP + L-Methionine + tRNA(Met) <=> AMP + Diphosphate + L-Methionyl-tRNA (R03659, EC 6.1.1.10). Catalysed by methionyl-tRNA synthetase: metG (hrd7_07470).
  L-Methionyl-tRNA + 10-Formyltetrahydrofolate <=> Tetrahydrofolate + N-Formylmethionyl-tRNA (R03940, EC 2.1.2.9). Catalysed by methionyl-tRNA formyltransferase: fmt (hrd7_29540).
  L-Phenylalanine => L-Phenylalanyl-tRNA(Phe). ATP + L-Phenylalanine + tRNA(Phe) <=> AMP + Diphosphate + L-Phenylalanyl-tRNA(Phe) (R03660, EC 6.1.1.20). Catalysed by phenylalanyl-tRNA synthetase alpha chain: pheS (hrd7_19390); phenylalanyl-tRNA synthetase beta chain: pheT (hrd7_19380).
  L-Proline => L-Prolyl-tRNA(Pro). ATP + L-Proline + tRNA(Pro) <=> AMP + Diphosphate + L-Prolyl-tRNA(Pro) (R03661, EC 6.1.1.15). Catalysed by prolyl-tRNA synthetase: proS (hrd7_01750).
  L-Serine => L-Seryl-tRNA(Ser). ATP + L-Serine + tRNA(Ser) <=> AMP + Diphosphate + L-Seryl-tRNA(Ser) (R03662, EC 6.1.1.11). Catalysed by seryl-tRNA synthetase: serS (hrd7_00210).
  L-Threonine => L-Threonyl-tRNA(Thr). ATP + L-Threonine + tRNA(Thr) <=> AMP + Diphosphate + L-Threonyl-tRNA(Thr) (R03663, EC 6.1.1.3). Catalysed by threonyl-tRNA synthetase: thrS (hrd7_31350).
  L-Tryptophan => L-Tryptophanyl-tRNA(Trp). ATP + L-Tryptophan + tRNA(Trp) <=> AMP + Diphosphate + L-Tryptophanyl-tRNA(Trp) (R03664, EC 6.1.1.2). Catalysed by tryptophanyl-tRNA synthetase: trpS (hrd7_21040).
  L-Valine => L-Valyl-tRNA(Val). ATP + L-Valine + tRNA(Val) <=> AMP + Diphosphate + L-Valyl-tRNA(Val) (R03665, EC 6.1.1.9). Catalysed by valyl-tRNA synthetase: valS (hrd7_16990).
  L-Aspartate => L-Aspartyl-tRNA(Asp). tRNA(Asp) + L-Aspartate + ATP <=> L-Aspartyl-tRNA(Asp) + Diphosphate + AMP (R05577, EC 6.1.1.12). Catalysed by aspartyl-tRNA synthetase: hrd7_16720.
  L-Glutamate => L-Glutamyl-tRNA(Glu). tRNA(Glu) + L-Glutamate + ATP <=> L-Glutamyl-tRNA(Glu) + Diphosphate + AMP (R05578, EC 6.1.1.17). Catalysed by glutamyl-tRNA synthetase: gltX (hrd7_22670).
  L-Serine => L-Seryl-tRNA(Sec). ATP + L-Serine + tRNA(Sec) <=> AMP + Diphosphate + L-Seryl-tRNA(Sec) (R08218, EC 6.1.1.11). Catalysed by seryl-tRNA synthetase: serS.
  L-Seryl-tRNA(Sec) => L-Selenocysteinyl-tRNA(Sec). L-Seryl-tRNA(Sec) + Selenophosphoric acid <=> L-Selenocysteinyl-tRNA(Sec) + Orthophosphate (R08219, EC 2.9.1.1). Catalysed by L-seryl-tRNA(Ser) seleniumtransferase: selA (hrd7_24250).

[Other genes on the map]
  hrd7_t00210: tRNA-Lys [K14229]
  hrd7_t00040: tRNA-Met [K14230]
